Regulon: Medtr4g061200 targets
Species: Medicago truncatula
Database: PlantRegMap
Method: promoter scan with the factor's binding motif, no further support

Genes with the motif in their promoter (363):
Medtr7g026993, Medtr7g100335, Medtr0667s0010, Medtr1077s0020, Medtr7g088510, Medtr1g074040, Medtr7g023060, Medtr7g104870, Medtr8g028785, Medtr2g461570, Medtr8g078770, Medtr1g012960, Medtr0723s0010, Medtr3g089980, Medtr3g080640, Medtr8g018510, Medtr4g100800, Medtr7g089165, Medtr4g074240, Medtr2g036320, Medtr1g012420, Medtr8g006795, Medtr4g109560, Medtr1082s0020, Medtr1g059630,
Medtr3g011330, Medtr1g007580, Medtr7g012530, Medtr4g077590, Medtr7g073620, Medtr4g053490, Medtr7g029640, Medtr2055s0010, Medtr4g435328, Medtr1g079480, Medtr1g052130, Medtr7g039150, Medtr3g462490, Medtr4g057540, Medtr3g067585, Medtr8g106950, Medtr8g409320, Medtr1g067380, Medtr4g101240, Medtr5g020710, Medtr4g037095, Medtr5g413315, Medtr7g110420, Medtr1g117040, Medtr2g048900,
Medtr7g106710, Medtr1589s0010, Medtr8g106030, Medtr3g022940, Medtr2g044940, Medtr3g107140, Medtr6g046230, Medtr8g095020, Medtr8g463500, Medtr7g099640, Medtr3g069890, Medtr4g051508, Medtr3g088660, Medtr1g115160, Medtr3g034640, Medtr7g086420, Medtr2g096740, Medtr4g099480, Medtr4g094645, Medtr4g102280, Medtr1g023530, Medtr7g056183, Medtr5g063440, Medtr5g053650, Medtr7g112440,
Medtr8g005080, Medtr8g040690, Medtr3g006610, Medtr5g082630, Medtr7g066100, Medtr5g075880, Medtr5g006530, Medtr7g046055, Medtr2g102080, Medtr4g021170, Medtr4g113105, Medtr2g054560, Medtr7g013120, Medtr4g069170, Medtr4g083440, Medtr3g035733, Medtr5g073270, Medtr7g026310, Medtr0125s0030, Medtr5g077950, Medtr5g066760, Medtr6g034795, Medtr2g105470, Medtr6g006950, Medtr5g084690,
Medtr6g014220, Medtr2g018640, Medtr4g032740, Medtr4g080300, Medtr1277s0010, Medtr5g043430, Medtr8g022160, Medtr5g037340, Medtr1g017590, Medtr6g086500, Medtr8g107340, Medtr5g010070, Medtr7g092160, Medtr7g113100, Medtr7g108350, Medtr0133s0020, Medtr6g084910, Medtr1g094760, Medtr1g028590, Medtr1g057790, Medtr8g055880, Medtr3g105650, Medtr3g081620, Medtr8g092930, Medtr8g031010,
Medtr4g007610, Medtr8g046350, Medtr1g048990, Medtr0095s0150, Medtr1g009970, Medtr3g034940, Medtr5g086570, Medtr1g038280, Medtr5g005420, Medtr2g081130, Medtr2g065540, Medtr4g030050, Medtr6g089580, Medtr7g056337, Medtr1g007870, Medtr6g060430, Medtr8g432510, Medtr4g131350, Medtr4g011090, Medtr5g091550, Medtr1g073610, Medtr8g067735, Medtr0256s0050, Medtr6g061740, Medtr5g056560,
Medtr3g088560, Medtr8g007190, Medtr7g108860, Medtr4g016960, Medtr1077s0010, Medtr7g031310, Medtr6g084090, Medtr4g104830, Medtr6g015315, Medtr6g052420, Medtr7g008890, Medtr6g087310, Medtr0550s0010, Medtr3g026820, Medtr4g053480, Medtr5g089765, Medtr1g059730, Medtr8g085760, Medtr8g058597, Medtr6g033495, Medtr8g073530, Medtr3g088570, Medtr3g018680, Medtr7g445340, Medtr2g026625,
Medtr5g082220, Medtr2g437120, Medtr1g050318, Medtr3g033730, Medtr7g074090, Medtr1523s0010, Medtr8g040630, Medtr2g095750, Medtr8g072950, Medtr7g056073, Medtr5g008220, Medtr4g016980, Medtr3g451410, Medtr1g030320, Medtr0312s0020, Medtr1g046380, Medtr2g046810, Medtr4g025870, Medtr1g053420, Medtr1g076580, Medtr4g026450, Medtr0133s0030, Medtr8g098755, Medtr6g048000, Medtr7g028885,
Medtr7g014880, Medtr1324s0010, Medtr4g132120, Medtr5g010580, Medtr6g048040, Medtr1g084820, Medtr3g065300, Medtr7g085960, Medtr0154s0020, Medtr1g022015, Medtr3g022950, Medtr2g065360, Medtr5g068020, Medtr2g040140, Medtr6g017135, Medtr4g035950, Medtr8g104580, Medtr7g076670, Medtr7g102805, Medtr8g086040, Medtr4g025890, Medtr4g083070, Medtr8g016560, Medtr0005s0260, Medtr2g022660,
Medtr1079s0020, Medtr4g094658, Medtr7g075910, Medtr8g105030, Medtr7g104880, Medtr8g045750, Medtr5g464540, Medtr3g094690, Medtr1g067480, Medtr2g081110, Medtr4g129580, Medtr5g081960, Medtr7g024880, Medtr1g106060, Medtr5g022250, Medtr8g037320, Medtr5g070620, Medtr0014s0410, Medtr0057s0070, Medtr3g061850, Medtr4g080160, Medtr2g013310, Medtr1g077620, Medtr0181s0030, Medtr4g077180,
Medtr8g020500, Medtr3g076590, Medtr7g100130, Medtr8g465330, Medtr2g084520, Medtr3g051240, Medtr4g053500, Medtr6g052740, Medtr4g082310, Medtr4g114540, Medtr8g020490, Medtr1g116100, Medtr0125s0040, Medtr3g026910, Medtr5g094610, Medtr3g109090, Medtr1g059620, Medtr5g007723, Medtr2g069320, Medtr8g094150, Medtr2g060670, Medtr6g047450, Medtr1g101840, Medtr2g097370, Medtr4g061070,
Medtr5g037335, Medtr4g026590, Medtr6g464840, Medtr4g067100, Medtr7g073560, Medtr6g046550, Medtr1g019750, Medtr2g040440, Medtr7g080000, Medtr6g033315, Medtr2g028910, Medtr0665s0030, Medtr2g023790, Medtr7g024760, Medtr0001s0360, Medtr4g024910, Medtr6g033305, Medtr8g041710, Medtr6g046130, Medtr2g101670, Medtr1210s0010, Medtr5g016220, Medtr8g062330, Medtr4g021570, Medtr6g046480,
Medtr4g132320, Medtr4g008640, Medtr6g046440, Medtr8g092985, Medtr6g018820, Medtr6g024145, Medtr5g041930, Medtr1g102580, Medtr6g033295, Medtr2g450040, Medtr3g099700, Medtr3g069730, Medtr1g079780, Medtr4g068750, Medtr1g007540, Medtr2g061500, Medtr7g056417, Medtr5g088880, Medtr8g106245, Medtr2g015310, Medtr2g095210, Medtr3g437350, Medtr6g046450, Medtr3g108730, Medtr4g451265,
Medtr2g089765, Medtr1g066970, Medtr3g104840, Medtr4g053510, Medtr5g025290, Medtr7g094880, Medtr5g026210, Medtr6g023715, Medtr5g084240, Medtr7g053460, Medtr7g017900, Medtr2g069260, Medtr0066s0040, Medtr5g037200, Medtr3g088795, Medtr1g013650, Medtr1g073190, Medtr8g036175, Medtr3g091080, Medtr8g016660, Medtr5g097710, Medtr2g016280, Medtr7g115250, Medtr2g097390, Medtr4g131340,
Medtr2g104130, Medtr1g036040, Medtr0053s0030, Medtr6g090090, Medtr4g098530, Medtr0714s0010, Medtr4g113720, Medtr8g073305, Medtr3g076560, Medtr1g037830, Medtr5g075450, Medtr0112s0050, Medtr1g074200
